Organism: Prunus mume
Source: PlantRegMap
Method: promoter motif matches that lie in conserved elements or pass the FunTFBS conservation filter

Targets with a functional binding site (FunTFBS) (8):
LOC103321695, LOC103335730, LOC103329292, LOC103318643, LOC103322879, LOC103322880, LOC103320332, LOC103342524

Targets with a motif in a conserved element (51):
LOC103332683, LOC103323359, LOC103332952, LOC103321715, LOC103320580, LOC103322679, LOC103332654, LOC107881024, LOC103336084, TRNAQ-UUG, LOC103326749, LOC107880748, LOC103331866, LOC103337840, LOC103328320, LOC103333392, LOC103321624, LOC103321575, LOC103341917, LOC103335046, LOC103338971, LOC103342443, LOC103323701, LOC103336576, LOC103320323,
LOC103327088, LOC103319508, LOC103337847, LOC103324412, LOC103327527, LOC103325836, LOC103343638, LOC103321572, LOC103326952, LOC103333836, LOC103341950, LOC103323751, LOC103320831, LOC103333536, LOC103325724, LOC103343981, LOC103327026, LOC103320743, LOC103335340, LOC103319073, LOC103323092, LOC103325837, LOC103331386, LOC103341284, LOC103327608,
LOC103326128

Regulon: LOC103341820 targets
